Polypeptide chain elongation in Fusarium culmorum

Class: Protein biosynthesis. Proteins placed by automatic annotation (unreviewed entries).

Member. Genes: FCULG_00006733 (A0A2T4GT86)
  ATP + H2O = ADP + phosphate + H(+) [RHEA:13065]
Other members. Genes: MEF1 (FCULG_00004109, A0A2T4HCD0)
